Glycerophospholipid metabolism in Algoriphagus halophilus

Class: Membrane lipid metabolism. Proteins placed by automatic annotation (unreviewed entries).

Member: glycerol-3-phosphate dehydrogenase [NAD(P)(+)] (EC 1.1.1.94); glycerol-3-phosphate dehydrogenase (NAD(+)) (EC 1.1.1.8). Genes: gpsA (SAMN05444394_2473, A0A1N6FIF8)
  sn-glycerol 3-phosphate + NAD(+) = dihydroxyacetone phosphate + NADH + H(+) [RHEA:11092]
  sn-glycerol 3-phosphate + NADP(+) = dihydroxyacetone phosphate + NADPH + H(+) [RHEA:11096]
